# RNA processing > RNA 5'-end capping > mRNA cap methyltransferase

Organism: Saccharum spontaneum
Source: MapMan bin assignment (PLAZA 5.0)

Genes assigned to this bin (10):
Sspon.06G0010210-3C, Sspon.01G0047010-3D, Sspon.06G0010210-2B, Sspon.05G0006840-4D, Sspon.05G0006840-3C, Sspon.01G0047010-2C, Sspon.01G0047010-1P, Sspon.01G0047010-1B, Sspon.06G0010210-1A, Sspon.05G0006840-1A

Identifier: 16.1.2
Parent bin: RNA processing > RNA 5'-end capping
